L-isoleucine biosynthesis in Aeromicrobium marinum DSM 15272

Class: Amino-acid biosynthesis. Proteins placed by automatic annotation (unreviewed entries).

Sub-pathway: 2-oxobutanoate from pyruvate
Step 1 of 3: (R)-citramalate synthase (EC 2.3.3.21). Genes: HMPREF0063_12329 (E2SD17)
  pyruvate + acetyl-CoA + H2O = (3R)-citramalate + CoA + H(+) [RHEA:19045]

Sub-pathway: L-isoleucine from 2-oxobutanoate
Step 1 of 4: acetolactate synthase (EC 2.2.1.6). Genes: ilvB (HMPREF0063_12314, E2SD02), ilvN (HMPREF0063_12315, E2SD03)
  2 pyruvate + H(+) = (2S)-2-acetolactate + CO2 [RHEA:25249]
Step 2 of 4: ketol-acid reductoisomerase (NADP(+)) (EC 1.1.1.86); ketol-acid reductoisomerase [NAD(P)(+)] (EC 1.1.1.383). Genes: ilvC (HMPREF0063_12316, E2SD04)
  (2R)-2,3-dihydroxy-3-methylbutanoate + NADP(+) = (2S)-2-acetolactate + NADPH + H(+) [RHEA:22068]
  (2R,3R)-2,3-dihydroxy-3-methylpentanoate + NADP(+) = (S)-2-ethyl-2-hydroxy-3-oxobutanoate + NADPH + H(+) [RHEA:13493]
Step 3 of 4: dihydroxy-acid dehydratase (EC 4.2.1.9). Genes: ilvD (HMPREF0063_12311, E2SCZ9)
  (2R)-2,3-dihydroxy-3-methylbutanoate = 3-methyl-2-oxobutanoate + H2O [RHEA:24809]
  (2R,3R)-2,3-dihydroxy-3-methylpentanoate = (S)-3-methyl-2-oxopentanoate + H2O [RHEA:27694]
Step 4 of 4: branched-chain-amino-acid transaminase (EC 2.6.1.42). Genes: ilvE (HMPREF0063_12327, E2SD15)
  L-leucine + 2-oxoglutarate = 4-methyl-2-oxopentanoate + L-glutamate [RHEA:18321]
  L-valine + 2-oxoglutarate = 3-methyl-2-oxobutanoate + L-glutamate [RHEA:24813]
  L-isoleucine + 2-oxoglutarate = (S)-3-methyl-2-oxopentanoate + L-glutamate [RHEA:24801]

Not placed at a step:
Other members. Genes: ilvA (HMPREF0063_11395, E2SBI6)
